Guanine degradation in Lobosporangium transversale

Class: Purine metabolism. Proteins placed by automatic annotation (unreviewed entries).

Sub-pathway: xanthine from guanine
Step 1 of 1: guanine deaminase (EC 3.5.4.3). Genes: BCR41DRAFT_382477 (A0A1Y2G8T8), BCR41DRAFT_418469 (A0A1Y2H1H1)
  guanine + H2O + H(+) = xanthine + NH4(+) [RHEA:14665]
